Glyoxylate and dicarboxylate metabolism in unclassified Prevotella (metagenomic species pangenome msp_0599)
Subsystem of Gut microbiome atlas model msp_0599, a genome-scale metabolic model of unclassified Prevotella (metagenomic species pangenome msp_0599). It holds 9 reactions.
The model file names no subsystems; reactions are grouped by the subsystem or pathway that their identifiers have in BiGG, VMH, KEGG or MetaCyc, so a group may be only a fragment of its pathway.

- Tartrate => H2O + Oxaloacetate in the cytosol. (R,R)-Tartrate hydro-lyase (EC 4.2.1.32, 4.2.1.81), no gene assigned.
- 4-Hydroxy-2-oxoglutarate => Pyruvate + Glyoxalate in the cytosol. 4-Hydroxy-2-oxoglutarate glyoxylate-lyase (EC 4.1.3.16, 4.1.1.3, 4.1.2.14), no gene assigned.
- NADH + Glyoxalate + H+ => NAD + Glycolate in the cytosol. Glycolate:NAD+ oxidoreductase (EC 1.1.1.26, 1.1.1.29), no gene assigned.
- O2 + Glycolate => H2O2 + Glyoxalate in the cytosol. (S)-2-Hydroxy-acid:oxygen 2-oxidoreductase (EC 1.1.3.15), no gene assigned.
- NAD + Glycine + Tetrahydrofolate <=> NADH + CO2 + NH3 + 5-10-Methylenetetrahydrofolate in the cytosol. glycine synthase (EC 2.1.2.10), no gene assigned.
- H2O + NAD + Glycolaldehyde => NADH + 2 H+ + Glycolate in the cytosol. glycolaldehyde:NAD+ oxidoreductase (EC 1.2.1.21), no gene assigned.
- H2O + 2-Phosphoglycolate => Phosphate + H+ + Glycolate in the cytosol. 2-Phosphoglycolate phosphohydrolase (EC 3.1.3.18), no gene assigned.
- Hydroxypyruvate <=> Tartronate semialdehyde in the cytosol. Hydroxypyruvate ketol-isomerase (EC 5.3.1.22), no gene assigned.
- 2-Oxoglutarate + L-Glutamine + 2 H+ + 2 Reducedferredoxin => 2 L-Glutamate + 2 Oxidizedferredoxin in the cytosol. L-Glutamate:ferredoxin oxidoreductase (transaminating) (EC 1.4.7.1), no gene assigned.